# Cytoskeleton organisation > microfilament network > myosin microfilament-based motor protein activities > class XI myosin

Organism: Miscanthus sinensis
Source: MapMan bin assignment (PLAZA 5.0)

Genes assigned to this bin (15):
Misin01G232700, Misin02G228200, Misin03G101500, Misin05G179000, Misin05G257600, Misin06G172800, Misin06G241600, Misin07G510700, Misin07G541700, Misin08G289600, Misin08G328900, Misin16G214700, Misin18G102700, Misin19G101100, MisinT348900

Identifier: 20.2.4.1
Parent bin: Cytoskeleton organisation > microfilament network > myosin microfilament-based motor protein activities
